Organism: Rhodococcus maanshanensis. Proteins placed by automatic annotation (unreviewed entries).

Sub-pathway: L-alanine and anthranilate from L-kynurenine
Step 1 of 1: kynureninase (EC 3.7.1.3). Genes: SAMN05444583_11891 (A0A1H7UKK7)
  3-hydroxy-L-kynurenine + H2O = 3-hydroxyanthranilate + L-alanine + H(+) [RHEA:25143]
  L-kynurenine + H2O = anthranilate + L-alanine + H(+) [RHEA:16813]

Pathway: L-kynurenine degradation (amino-acid degradation) in Rhodococcus maanshanensis.
